MapMan bin: Chromatin organisation > DNA methylation > RNA-independent DNA methylation > BRAT1-BRP1 anti-silencing regulator complex
Species: Glycine max
Database: MapMan bin assignment (MapMan store resource 533)
Identifier: 12.5.2.6
Parent bin: Chromatin organisation > DNA methylation > RNA-independent DNA methylation
Child terms with annotated genes: Chromatin organisation > DNA methylation > RNA-independent DNA methylation > BRAT1-BRP1 anti-silencing regulator complex > component BRAT1 (2); Chromatin organisation > DNA methylation > RNA-independent DNA methylation > BRAT1-BRP1 anti-silencing regulator complex > component BRP1 (2)

Chromatin organisation > DNA methylation > RNA-independent DNA methylation > BRAT1-BRP1 anti-silencing regulator complex > component BRAT1 (2):
- LOC100783127 (ATPase family AAA domain-containing protein At1g05910)
- LOC100787765 (ATPase family AAA domain-containing protein At1g05910)

Chromatin organisation > DNA methylation > RNA-independent DNA methylation > BRAT1-BRP1 anti-silencing regulator complex > component BRP1 (2):
- LOC100803849 (uncharacterized LOC100803849)
- LOC100817519 (uncharacterized LOC100817519)
